# Cationic antimicrobial peptide (CAMP) resistance - Elizabethkingia sp. 2-6
KEGG pathway elz01503
Organism: Elizabethkingia sp. 2-6 (Prokaryotes > Bacteria > Bacteroidota > Elizabethkingia)
The steps and any description are KEGG's general ones. This genome's genes are matched to them by orthology.
Class: Human Diseases > Drug resistance: antimicrobial

Cationic antimicrobial peptides (CAMPs) play an important role in host defense against microbial infection and are key components of the innate immune response. These are found among all classes of life ranging from prokaryotes to humans. In addition to the natural peptides, thousands of synthetic variants have been produced. CAMPs weaken the integrity of the bacterial inner and outer membranes and subsequently kill bacterial cells. On the other hand, bacteria have developed a number of mechanisms against CAMPs. These resistance mechanisms include decreased affinity to CAMPs by substitution of anionic cell surface constituents with cationic molecules; biosynthesis and crosslinking of cell envelope components; external trapping mechanisms that bind or neutralize the CAMPs by direct secretion of proteins, or the release of CAMPs binding molecules from the host cell surface; membrane efflux pumps; and production of peptidases.

Interactions and regulation (reference wiring, genes placed by orthology):
- FCS00_17575 [prtC] inhibits LL-37.
- FCS00_17360 [acrA] group (FCS00_17360 [acrA], FCS00_19530 [acrA], FCS00_08770 [acrA], FCS00_06660 [acrA], FCS00_06170 [acrA], FCS00_00740 [acrA]) binds FCS00_17365 [tolC] group (FCS00_17365 [tolC], FCS00_03320 [tolC], FCS00_16150 [tolC], FCS00_11210 [tolC], FCS00_11375 [tolC], FCS00_15770 [tolC], FCS00_19015 [tolC]).
- lpxA activates KDO2-lipid A.

Genes:
- eptA (FCS00_02485): phosphoethanolamine--lipid A transferase EptA [K03760; EC 2.7.8.43]
- FCS00_17575: peptidase M12 [K01406; EC 3.4.24.40]
- FCS00_12335: N-acetylmuramoyl-L-alanine amidase [K01448; EC 3.5.1.28]
- FCS00_12375: PDZ domain-containing protein [K04771; EC 3.4.21.107]
- FCS00_18680: peptidylprolyl isomerase [K03767; EC 5.2.1.8]
- FCS00_17360: efflux RND transporter periplasmic adaptor subunit [K03585]
- FCS00_19530: efflux RND transporter periplasmic adaptor subunit [K03585]
- FCS00_08770: efflux RND transporter periplasmic adaptor subunit [K03585]
- FCS00_06660: efflux RND transporter periplasmic adaptor subunit [K03585]
- FCS00_06170: efflux RND transporter periplasmic adaptor subunit [K03585]
- FCS00_00740: efflux RND transporter periplasmic adaptor subunit [K03585]
- FCS00_17365: TolC family protein [K12340]
- FCS00_03320: TolC family protein [K12340]
- FCS00_16150: TolC family protein [K12340]
- FCS00_11210: TolC family protein [K12340]
- FCS00_11375: TolC family protein [K12340]
- FCS00_15770: TolC family protein [K12340]
- FCS00_19015: TolC family protein [K12340]
- lpxA (FCS00_16795): acyl-ACP--UDP-N-acetylglucosamine O-acyltransferase [K00677; EC 2.3.1.129]
